Organism: Methanomassiliicoccales archaeon LGM-DZ1, genome GCA_030168595.1 (Thermoplasmatota); 3 of 11 orthologous groups of one pathway present.

- SsnA, Cytosine deaminase (COG0402; EC 3.5.4.1): O8W32_03875 (WII09967.1, 429 aa), O8W32_08510 (WII09198.1, 295 aa)
- DeoA, Thymidine phosphorylase (COG0213; EC 2.4.2.4): O8W32_05940 (WII08712.1, 508 aa)
- NrdA, Ribonucleotide reductase alpha subunit (COG0209; EC 1.17.4.1): O8W32_01425 (WII09504.1, 754 aa)
Not found in this genome: Cdd (COG0295), Upp (COG0035), PyrR (COG2065), Udk (COG0572), NrdB (COG0208), Tdk (COG1435), Udp (COG2820), URH1 (COG1957)

Pathway or system: Pyrimidine salvage.
